7-cyano-7-deazaguanine biosynthesis in Candidatus Kinetoplastidibacterium blastocrithidiae TCC012E

Class: Purine metabolism. Proteins placed by automatic annotation (unreviewed entries).

Member: 6-carboxytetrahydropterin synthase (EC 4.1.2.50). Genes: BCUE_0493 (M1M061)
  7,8-dihydroneopterin 3'-triphosphate + H2O = 6-carboxy-5,6,7,8-tetrahydropterin + triphosphate + acetaldehyde + 2 H(+) [RHEA:27966]
Member: 7-carboxy-7-deazaguanine synthase (EC 4.3.99.3). Genes: queE (BCUE_0492, M1MD51)
  6-carboxy-5,6,7,8-tetrahydropterin + H(+) = 7-carboxy-7-carbaguanine + NH4(+) [RHEA:27974]
Member: 7-cyano-7-deazaguanine synthase (EC 6.3.4.20). Genes: queC (BCUE_0297, M1LVE9)
  7-carboxy-7-carbaguanine + NH4(+) + 2 ATP = 7-cyano-7-carbaguanine + 2 AMP + 2 diphosphate + 2 H(+) [RHEA:27982]
